One subsystem of EMBL GEMs Nocardiopsis dassonvillei subsp dassonvillei DSM 43111, a genome-scale metabolic model of Nocardiopsis dassonvillei subsp dassonvillei DSM 43111: 3 reactions and 5 genes.
The model file names no subsystems; reactions are grouped by the subsystem or pathway that their identifiers have in BiGG, VMH, KEGG or MetaCyc, so a group may be only a fragment of its pathway.

reaction | equation | compartment | EC | gene rule | PMID
Aldehyde dehydrogenase  formaldehyde  NAD | Formaldehyde + H2O + Nicotinamide adenine dinucleotide -> Formate + 2 H+ + Nicotinamide adenine dinucleotide - reduced | cytosol | 1.2.1.46 | ACSUPP_RS06620 or ACSUPP_RS27365 or ACSUPP_RS23840 or ACSUPP_RS19735 | -
BMNMSHS | Mycothiol (reduced) + Bimane -> 2 H+ + Bimane conjugated mycothiol (mtb) | cytosol | - | - | -
Cys-1D-myo-inositol 2-deoxy-D-glucopyranoside synthase | ATP + L-Cysteine + 1D-myo-inositol 2-deoxy-D-glucopyranoside -> AMP + 2 H+ + Diphosphate + Cys-1D-myo-inositol 2-deoxy-D-glucopyranoside | cytosol | - | mshC | -

Subsystem: Redox Metabolism